A KEGG organism pathway
Organism: Cornus florida (flowering dogwood) (Eukaryotes > Plants > Eudicots > Dogwood family)
Genes are placed on KEGG's reference pathway by orthology. The organism may not use every step.
Only part of this genome's gene assignments is listed here.

## Reactions
Caffeoyl-CoA => Feruloyl-CoA. S-Adenosyl-L-methionine + Caffeoyl-CoA <=> S-Adenosyl-L-homocysteine + Feruloyl-CoA (R01942, EC 2.1.1.104). Catalysed by caffeoyl-CoA O-methyltransferase: 132294097.

Name of this pathway: Stilbenoid, diarylheptanoid and gingerol biosynthesis - Cornus florida (flowering dogwood)
KEGG pathway cflo00945
Class: Metabolism > Biosynthesis of other secondary metabolites

Stilbenoids are a group of phenolic compounds, biosynthetically interrelated through their common origin from a C6-C2-C6 intermediate, such as resveratol found in grapes. Stilbenoids can also exist as glycosides (e.g., piceid). Combretastatins are potentially useful stilbenoid natural products with known antitumor activity. Diarylheptanoid is a compound group having phenyl rings at 1,7 positions of n-heptane (C6-C7-C6), such as curcumin found in the ginger family. [6]-Gingerol is a major active component of ginger and has diverse pharmacologic effects.
